coenzyme A biosynthesis I (prokaryotic)

Organism: Zea mays M162W
Source: MaizeGDB_E2P2_M162W E2P2 pathway table (computationally predicted pathway/genome database)

Identifier: COA-PWY
Synonyms: CoA biosynthesis
Pathway class: Coenzyme A Biosynthesis
Linked pathways: (R)-4'-phosphopantothenate -> phosphopantothenate biosynthesis I; 3'-dephospho-CoA -> citrate lyase activation
Evidence in the reference record: experimental

Summary (from the reference record of this pathway):
General background: Coenzyme A (CoA) is a cofactor of ubiquitous occurrence in plants, bacteria and animals needed in a large number of enzymatic reactions central to intermediary metabolism, including the oxidation of fatty acids, carbohydrates, and amino acids. Coenzyme A is the common acyl carrier in prokaryotic and eukaryotic cells required for a multitude of reactions for both biosynthetic and degradative pathways amongst others forming derivatives that are key intermediates in energy metabolism [PMID 16415216]. The biosynthesis of CoA is of equal importance with regard to its recognition as a target for antibacterial drug discovery and to the association of human neurodegenerative disorder with mutations in pantothenate kinase [PMID 15893380]. About the pathway: The biosynthesis of CoA is carried out from pantothenate in five enzymatic steps. All of the enzymes involved have been recently identified in Arabidopsis thaliana and the metabolic sequence confirmed in vitro by combining the recombinant enzymes [PMID 12860978]. Pantothenate kinase, the enzyme catalyzing the first step, phosphorylates 4'-phosphopantothenate to 4'-phosphopantothenate followed by the addition of cysteine resulting in the formation of (R)-4'-phospho-N-pantothenoylcysteine (PPC). PPC is decarboxylated in the next reaction to 4'-phosphopantetheine and then in two successive reactions converted to CoA by the enzymatic action of 4'-phosphopantetheine adenylyltransferase and dephospho-CoA kinase [PMID 12860978] [PMID 12614618]. The reactions in the biosynthetic route towards CoA parallel the reaction sequence obtained in bacteria but differ regarding the functionality of the involved enzymes. In plants every step is catalyzed by single monofunctional enzymes, whereas in bacteria and mammals bifunctional enzymes are employed [PMID 16415216].

Steps:
1. (R)-4'-phosphopantothenate + L-cysteine + CTP => (R)-4'-phosphopantothenoyl-L-cysteine + diphosphate + CMP + H+ (EC 6.3.2.5; P-PANTOCYSLIG-RXN)
   enzyme: phosphopantothenate--cysteine ligase (CTP), encoded by Zm00033ab193300, Zm00033ab438720
2. H+ + (R)-4'-phosphopantothenoyl-L-cysteine => 4'-phosphopantetheine + CO2 (EC 4.1.1.36; P-PANTOCYSDECARB-RXN)
   enzyme: phosphopantothenoylcysteine decarboxylase, encoded by Zm00033ab005800, Zm00033ab126980
3. H+ + 4'-phosphopantetheine + ATP => 3'-dephospho-CoA + diphosphate (EC 2.7.7.3; PANTEPADENYLYLTRAN-RXN)
   enzyme: pantetheine-phosphate adenylyltransferase, encoded by Zm00033ab244720, Zm00033ab319260
4. 3'-dephospho-CoA + ATP => coenzyme A + ADP + H+ (EC 2.7.1.24; DEPHOSPHOCOAKIN-RXN)
   enzyme: dephospho-CoA kinase, encoded by Zm00033ab043450, Zm00033ab361490

Genes (8): Zm00033ab193300, Zm00033ab438720, Zm00033ab005800, Zm00033ab126980, Zm00033ab244720, Zm00033ab319260, Zm00033ab043450, Zm00033ab361490
